Organism: Streptomyces typhae. Proteins placed by automatic annotation (unreviewed entries).

Sub-pathway: carbamoyl phosphate from L-arginine
Step 1 of 2: arginine deiminase (EC 3.5.3.6). Genes: arcA (GPA10_17090, A0A6L6WY36)
  L-arginine + H2O = L-citrulline + NH4(+) [RHEA:19597]

Pathway: L-arginine degradation via ADI pathway (amino-acid degradation) in Streptomyces typhae.
